# Araha.5588s0001 targets

Organism: Arabidopsis halleri
Source: PlantRegMap
Method: promoter motif matches that lie in conserved elements or pass the FunTFBS conservation filter

Targets with a functional binding site (FunTFBS) (31):
Araha.0253s0008 Araha.0299s0009 Araha.10230s0002 Araha.12369s0006 Araha.12397s0017 Araha.1407s0003 Araha.1407s0004 Araha.14397s0004 Araha.14596s0001 Araha.14596s0002 Araha.1610s0005 Araha.2152s0029 Araha.23435s0001 Araha.23444s0009 Araha.2506s0011 Araha.2769s0005 Araha.27834s0005 Araha.2923s0009 Araha.3365s0001 Araha.4024s0008 Araha.4024s0009 Araha.4474s0003 Araha.4583s0003 Araha.4860s0005 Araha.5498s0017
Araha.58822s0004 Araha.5904s0009 Araha.63101s0004 Araha.7166s0005 Araha.8671s0003 Araha.8686s0003

Targets with a motif in a conserved element (143):
Araha.0091s0015, Araha.0152s0006, Araha.0156s0001, Araha.0306s0004, Araha.0443s0009, Araha.0550s0006, Araha.0550s0016, Araha.0626s0009, Araha.0709s0007, Araha.10017s0005, Araha.10017s0011, Araha.1001s0003, Araha.10135s0008, Araha.10230s0011, Araha.10283s0004, Araha.10781s0002, Araha.1084s0008, Araha.1084s0039, Araha.10896s0005, Araha.10973s0015, Araha.10984s0006, Araha.11355s0006, Araha.1135s0009, Araha.11372s0004, Araha.11408s0001,
Araha.11630s0016, Araha.1164s0001, Araha.11745s0001, Araha.12053s0015, Araha.12420s0004, Araha.1264s0003, Araha.12798s0011, Araha.12798s0012, Araha.1304s0014, Araha.1304s0016, Araha.13143s0001, Araha.13195s0001, Araha.13660s0003, Araha.13948s0001, Araha.14813s0003, Araha.15352s0001, Araha.15448s0003, Araha.15726s0001, Araha.15791s0002, Araha.16265s0008, Araha.18277s0003, Araha.18277s0004, Araha.18293s0001, Araha.18948s0003, Araha.1971s0007,
Araha.20392s0004, Araha.2117s0011, Araha.21185s0008, Araha.2119s0018, Araha.2125s0004, Araha.21478s0007, Araha.21478s0008, Araha.21700s0003, Araha.22300s0003, Araha.22556s0009, Araha.22681s0002, Araha.23444s0002, Araha.23444s0007, Araha.23444s0011, Araha.24232s0001, Araha.24929s0002, Araha.2506s0013, Araha.2506s0016, Araha.2525s0002, Araha.2660s0013, Araha.2699s0002, Araha.27173s0005, Araha.27768s0003, Araha.2788s0005, Araha.27935s0001,
Araha.2908s0008, Araha.29531s0007, Araha.3034s0045, Araha.30893s0005, Araha.3105s0003, Araha.3105s0051, Araha.31530s0001, Araha.31626s0001, Araha.3206s0003, Araha.3271s0004, Araha.33476s0001, Araha.3358s0010, Araha.3362s0049, Araha.3365s0007, Araha.3515s0005, Araha.36143s0004, Araha.3696s0008, Araha.3696s0026, Araha.38174s0002, Araha.3842s0007, Araha.39079s0006, Araha.39079s0007, Araha.39200s0002, Araha.3974s0020, Araha.39991s0002,
Araha.4024s0006, Araha.4092s0027, Araha.4194s0004, Araha.4280s0001, Araha.4280s0002, Araha.4673s0004, Araha.4673s0005, Araha.4921s0002, Araha.4996s0003, Araha.4996s0004, Araha.5000s0003, Araha.5052s0008, Araha.5203s0001, Araha.5348s0010, Araha.5644s0003, Araha.6102s0006, Araha.6196s0007, Araha.6213s0005, Araha.6345s0006, Araha.6424s0001, Araha.6604s0004, Araha.6605s0003, Araha.6740s0003, Araha.6970s0021, Araha.7055s0003,
Araha.7206s0013, Araha.7363s0002, Araha.7389s0009, Araha.7496s0004, Araha.7612s0010, Araha.7647s0001, Araha.7743s0001, Araha.7767s0015, Araha.7900s0018, Araha.7999s0003, Araha.8558s0002, Araha.8689s0002, Araha.8775s0008, Araha.9010s0004, Araha.9024s0002, Araha.9126s0002, Araha.9474s0002, Araha.9891s0005
